A KEGG organism pathway
Organism: Demequina sediminis (Prokaryotes > Bacteria > Actinomycetota > Demequina)
Genes are placed on KEGG's reference pathway by orthology. The organism may not use every step.
Only part of this genome's gene assignments is listed here.

Genes
* rplA (GCM25873_26100): large subunit ribosomal protein L1 [K02863]
* rplJ (GCM25873_26110): large subunit ribosomal protein L10 [K02864]
* rplK (GCM25873_26090): large subunit ribosomal protein L11 [K02867]
* rplN (GCM25873_26340): large subunit ribosomal protein L14 [K02874]
* rplP (GCM25873_26310): large subunit ribosomal protein L16 [K02878]
* rplR (GCM25873_26400): large subunit ribosomal protein L18 [K02881]
* rplT (GCM25873_11050): large subunit ribosomal protein L20 [K02887]
* rplU (GCM25873_03360): large subunit ribosomal protein L21 [K02888]
* rplV (GCM25873_26290): large subunit ribosomal protein L22 [K02890]
* rplW (GCM25873_26260): large subunit ribosomal protein L23 [K02892]
* rplX (GCM25873_26350): large subunit ribosomal protein L24 [K02895]
* rplY (GCM25873_16870): large subunit ribosomal protein L25 [K02897]
* rpmA (GCM25873_03370): large subunit ribosomal protein L27 [K02899]
* rpmB1 (GCM25873_03150): large subunit ribosomal protein L28 [K02902]
* rpmC (GCM25873_26320): large subunit ribosomal protein L29 [K02904]
* rplC (GCM25873_26240): large subunit ribosomal protein L3 [K02906]
* rpmD (GCM25873_26420): large subunit ribosomal protein L30 [K02907]
* rpmE (GCM25873_00920): large subunit ribosomal protein L31 [K02909]
* rpmF1 (GCM25873_03240): large subunit ribosomal protein L32 [K02911]
* rpmG2 (GCM25873_25880): large subunit ribosomal protein L33 [K02913]
* rpmH (GCM25873_21960): large subunit ribosomal protein L34 [K02914]
* rpmI (GCM25873_11060): large subunit ribosomal protein L35 [K02916]
* rplD (GCM25873_26250): large subunit ribosomal protein L4 [K02926]
* rplE (GCM25873_26360): large subunit ribosomal protein L5 [K02931]
* rplL (GCM25873_26120): large subunit ribosomal protein L7/L12 [K02935]
* rplI (GCM25873_22300): large subunit ribosomal protein L9 [K02939]
* rpsA (GCM25873_09520): small subunit ribosomal protein S1 [K02945]
* rpsK (GCM25873_26520): small subunit ribosomal protein S11 [K02948]
* rpsL (GCM25873_26190): small subunit ribosomal protein S12 [K02950]
* rpsM (GCM25873_26510): small subunit ribosomal protein S13 [K02952]
* rpsN (GCM25873_26370): small subunit ribosomal protein S14 [K02954]
* rpsO (GCM25873_12070): small subunit ribosomal protein S15 [K02956]
* rpsQ (GCM25873_26330): small subunit ribosomal protein S17 [K02961]
* rpsR (GCM25873_22290): small subunit ribosomal protein S18 [K02963]
* rpsS (GCM25873_26280): small subunit ribosomal protein S19 [K02965]
* rpsB (GCM25873_12350): small subunit ribosomal protein S2 [K02967]
* rpsC (GCM25873_26300): small subunit ribosomal protein S3 [K02982]
* rpsD (GCM25873_07370): small subunit ribosomal protein S4 [K02986]
* rpsE (GCM25873_26410): small subunit ribosomal protein S5 [K02988]
* rpsF (GCM25873_22270): small subunit ribosomal protein S6 [K02990]
* rpsG (GCM25873_26200): small subunit ribosomal protein S7 [K02992]
* rpsH (GCM25873_26380): small subunit ribosomal protein S8 [K02994]
* rpsI (GCM25873_26580): small subunit ribosomal protein S9 [K02996]

This pathway is Ribosome - Demequina sediminis.
KEGG pathway dss03010
Class: Genetic Information Processing > Translation
